Phenylpropanoid biosynthesis in Kocuria rhizophila P7 4
Subsystem of AGORA2 Kocuria rhizophila P7 4, a genome-scale metabolic model of Kocuria rhizophila P7 4, version 2.01. It holds 4 reactions and 2 genes.
Reactions are grouped by the subsystem they have in other AGORA2 strains.

reaction | equation | compartment | EC | gene rule | PMID
CALDHOR: Coniferyl aldehyde:NADP oxidoreductase | Coniferaldehyde + H2O + NADP+ <-> Ferulate + 2 H+ + NADPH | cytoplasm | - | GGK_RS0102790 or WP_019309457.1 | -
CALDOR: Coniferyl aldehyde:NAD oxidoreductase | Coniferaldehyde + H2O + NAD+ <-> Ferulate + 2 H+ + NADH | cytoplasm | - | GGK_RS0102790 or WP_019309457.1 | -
SALDOR: sinapoyl aldehyde:NADP oxidoreductase | H2O + NADP+ + Sinapaldehyde <-> 2 H+ + NADPH + Sinapate | cytoplasm | - | GGK_RS0102790 or WP_019309457.1 | -
SPLALDOR: sinapoyl aldehyde:NAD oxidoreductase | H2O + NAD+ + Sinapaldehyde <-> 2 H+ + NADH + Sinapate | cytoplasm | - | GGK_RS0102790 or WP_019309457.1 | -

Genes: GGK_RS0102790, WP_019309457.1